Organism: Beta vulgaris subsp. vulgaris
Source: MapMan bin assignment (MapMan store resource 534)

Genes assigned to this bin (1):
- bv9_206990_njce

MapMan bin: RNA processing > RNA homeostasis > mRNA deadenylation-dependent decay > XRN4-exoribonuclease cofactor (LARP1)
Identifier: 16.4.3.4
Parent bin: RNA processing > RNA homeostasis > mRNA deadenylation-dependent decay
